Organism: Kalanchoe laxiflora
Source: KlaxifloraCyc enzyme list, placed on PMN pathways by enzyme name (computationally predicted pathway/genome database)

Reactions in order:
1. pyruvate + NADH + H+ <=> (S)-lactate + NAD+ (EC 1.1.1.27)
   enzyme: lactate dehydrogenase, encoded by Kalax.0228s0036, Kalax.0123s0043
   enzyme: L-lactate dehydrogenase, encoded by Kalax.0086s0008, Kalax.0086s0009, Kalax.0003s0079, Kalax.0003s0080

Genes (6): Kalax.0228s0036, Kalax.0086s0008, Kalax.0086s0009, Kalax.0003s0079, Kalax.0003s0080, Kalax.0123s0043

The pathway described above is: pyruvate fermentation to (S)-lactate

Identifier: PWY-5481
Synonyms: pyruvic acid fermentation to L-lactic acid
Pathway class: Pyruvate Fermentation to Lactate
Evidence in the reference record: computational

Summary (from the reference record of this pathway):
Pyruvate, the final product of glycolysis, is often converted to lactate in the absence of oxygen. The reaction helps the organism alleviate excess of reducing power in the form of NADH. The enzyme catalyzing this reaction, lactate dehydrogenase, is found in most organisms, including both prokaryotes and eukaryotes. Although there is evidence for protein with similarity to lactate dehydrogenase in Arabidopsis, the biochemical activity and biological importance of this enzyme has not been characterized in this species. But, there is evidence that lactose dehydrogenase transcripts are up-regulated in other plant species, such as tomato, under anoxic conditions. An accompanying rise in lactate dehydrogenase activity occurs under these conditions [PMID 9426593]. pyruvate, the final product of glycolysis, is often converted to lactate in the absence of oxygen. The reaction helps the organism alleviate excess of reducing power in the form of NADH. The enzyme catalyzing this reaction, lactate dehydrogenase, is found in most organisms, including both prokaryotes and eukaryotes.
